L-serine biosynthesis in Buttiauxella agrestis ATCC 33320

Class: Amino-acid biosynthesis. Proteins placed by automatic annotation (unreviewed entries).

Sub-pathway: L-serine from 3-phospho-D-glycerate
Step 1 of 3: phosphoglycerate dehydrogenase (EC 1.1.1.95); 2-oxoglutarate reductase (EC 1.1.1.399). Genes: serA (GBAG_3410, A0A085G344)
  (2R)-3-phosphoglycerate + NAD(+) = 3-phosphooxypyruvate + NADH + H(+) [RHEA:12641]
  (R)-2-hydroxyglutarate + NAD(+) = 2-oxoglutarate + NADH + H(+) [RHEA:49612]
Step 2 of 3: phosphoserine transaminase (EC 2.6.1.52). Genes: serC (GBAG_1292, A0A085GGS4)
  O-phospho-L-serine + 2-oxoglutarate = 3-phosphooxypyruvate + L-glutamate [RHEA:14329]
  4-(phosphooxy)-L-threonine + 2-oxoglutarate = (R)-3-hydroxy-2-oxo-4-phosphooxybutanoate + L-glutamate [RHEA:16573]
Step 3 of 3: phosphoserine phosphatase (EC 3.1.3.3). Genes: serB (GBAG_3538, A0A085G2D6)
  O-phospho-D-serine + H2O = D-serine + phosphate [RHEA:24873]
  O-phospho-L-serine + H2O = L-serine + phosphate [RHEA:21208]
